Cysteine biosynthesis in Egibacter rhizosphaerae EGI 80759

Genome GCF_004322855.1 (Actinomycetota); 4 of 8 orthologous groups present.

- CysN, Sulfate adenylyltransferase large subunit (COG2895; EC 2.7.7.4): ER308_RS15935 (WP_240731828.1, 429 aa)
- CysC, Adenylylsulfate kinase (COG0529; EC 2.7.1.25): ER308_RS14445 (WP_131155633.1, 188 aa)
- CysH, Phosphoadenylyl sulfate (PAPS) reductase (COG0175; EC 1.8.4.8): ER308_RS15930 (WP_276319852.1, 327 aa)
- CysK, Cysteine synthase (COG0031; EC 2.5.1.47): ER308_RS03705 (WP_131153739.1, 314 aa), ER308_RS05575 (WP_131154064.1, 461 aa), ER308_RS06600 (WP_131154239.1, 322 aa)
Not found in this genome: MET3 (COG2046), CysJ (COG0369), CysI (COG0155), CysE (COG1045)
